Molybdopterin biosynthesis in Flexivirga aerilata

Class: Cofactor biosynthesis. Proteins placed by automatic annotation (unreviewed entries).

Member: molybdopterin molybdotransferase (EC 2.10.1.1). Genes: HJ588_00455 (A0A849ADV2)
  adenylyl-molybdopterin + molybdate = Mo-molybdopterin + AMP + H(+) [RHEA:35047]
Member: GTP 3',8-cyclase (EC 4.1.99.22). Genes: moaA (HJ588_17630, A0A849ALT1)
  GTP + AH2 + S-adenosyl-L-methionine = (8S)-3',8-cyclo-7,8-dihydroguanosine 5'-triphosphate + 5'-deoxyadenosine + L-methionine + A + H(+) [RHEA:49576]
Member: cyclic pyranopterin monophosphate synthase (EC 4.6.1.17). Genes: moaC (HJ588_00450, A0A849AB43)
  (8S)-3',8-cyclo-7,8-dihydroguanosine 5'-triphosphate = cyclic pyranopterin phosphate + diphosphate [RHEA:49580]
Other members. Genes: HJ588_00445 (A0A849A9Z8)
